# Teichoic acid biosynthesis - Bradyrhizobium oligotrophicum
KEGG pathway aol00552
Organism: Bradyrhizobium oligotrophicum (Prokaryotes > Bacteria > Alphaproteobacteria > Bradyrhizobium)
Projected from a reference pathway through KEGG orthologs, so not all of it need apply to this organism.
Class: Metabolism > Glycan biosynthesis and metabolism

Teichoic acids (TAs) are a class of cell surface glycopolymers found in the cell wall of Gram-positive bacteria. They are anionic polymers consisting of glycerol phosphate (GroP) or ribitol phosphate (RboP) repeat units linked by phosphodiester bonds. There are two types of teichoic acids: wall teichoic acid (WTA), which is attached to peptidoglycan by a disaccharide linkage unit, and lipoteichoic acid (LTA), which is attached to the plasma membrane by the Glc-DAG anchor. The repat units of both WTA and LTA may further be modified by glycosyl residues and/or D-alanine esters, generating structural variations.

## Reactions
- di-trans,poly-cis-Undecaprenyl diphosphate => di-trans,poly-cis-Undecaprenyl phosphate. di-trans,poly-cis-Undecaprenyl diphosphate + H2O <=> di-trans,poly-cis-Undecaprenyl phosphate + Orthophosphate (R05627, EC 3.6.1.27). Catalysed by undecaprenyl-diphosphatase: S58_01440.

## Other genes on the map
- S58_28660: putative glycosyl transferase, WecB/TagA/CpsF family
